Organism: Butyricimonas faecalis H184, genome GCF_003991565.1 (Bacteroidota); 12 of 21 orthologous groups of one pathway present.

- SUI1, Translation initiation factor 1 (eIF-1/SUI1) (COG0023): D8S85_RS00740 (WP_087422320.1, 112 aa)
- TufA, Translation elongation factor EF-Tu, a GTPase (COG0050): D8S85_RS09725 (WP_106480531.1, 395 aa)
- Pth, Peptidyl-tRNA hydrolase (COG0193; EC 3.1.1.29): D8S85_RS08735 (WP_106480371.1, 189 aa)
- PrfA, Protein chain release factor RF1 (COG0216): D8S85_RS17990 (WP_106481683.1, 361 aa)
- Efp, Translation elongation factor P (EF-P)/translation initiation factor 5A (eIF-5A) (COG0231): D8S85_RS12590 (WP_027200891.1, 189 aa)
- Tsf, Translation elongation factor EF-Ts (COG0264): D8S85_RS13320 (WP_106481098.1, 272 aa)
- InfC, Translation initiation factor IF-3 (COG0290): D8S85_RS02805 (WP_106624739.1, 177 aa)
- InfA, Translation initiation factor IF-1 (COG0361): D8S85_RS14860 (WP_009137817.1, 73 aa)
- FusA, Translation elongation factor EF-G, a GTPase (COG0480): D8S85_RS14740 (WP_106481351.1, 700 aa), D8S85_RS17820 (WP_106481658.1, 718 aa)
- InfB, Translation initiation factor IF-2, a GTPase (COG0532): D8S85_RS17060 (WP_106481506.1, 956 aa)
- PrfB, Protein chain release factor PrfB (COG1186): D8S85_RS19795 (WP_118304733.1, 363 aa)
- PrfC, Peptide chain release factor RF-3 (COG4108): D8S85_RS04780 (WP_106624957.1, 525 aa)
Not found in this genome: SUI2 (COG1093), GCD2 (COG1184), eRF1 (COG1503), GCD7 (COG1601), TIF6 (COG1976), EFB1 (COG2092), SelB (COG3276), TEF1 (COG5256), GCD11 (COG5257)

Pathway or system: Translation factors.
